Tetrahydrofolate biosynthesis in Candidatus Endolissoclinum faulkneri L5

Class: Cofactor biosynthesis. Proteins placed by automatic annotation (unreviewed entries).

Sub-pathway: 7,8-dihydrofolate from 2-amino-4-hydroxy-6-hydroxymethyl-7,8-dihydropteridine diphosphate and 4-aminobenzoate
Step 2 of 2: tetrahydrofolate synthase (EC 6.3.2.17). Genes: folC (P856_319, V9TRK7)
  (6S)-5,6,7,8-tetrahydrofolyl-(gamma-L-Glu)(n) + L-glutamate + ATP = (6S)-5,6,7,8-tetrahydrofolyl-(gamma-L-Glu)(n+1) + ADP + phosphate + H(+) [RHEA:10580]

Sub-pathway: 5,6,7,8-tetrahydrofolate from 7,8-dihydrofolate
Step 1 of 1: dihydrofolate reductase (EC 1.5.1.3). Genes: folA (P856_432, V9TWF1)
  (6S)-5,6,7,8-tetrahydrofolate + NADP(+) = 7,8-dihydrofolate + NADPH + H(+) [RHEA:15009]

Not placed at a step:
Other members. Genes: folK (P856_760, V9TUX3)
